A KEGG organism pathway
Organism: Pseudomonas shahriarae (Prokaryotes > Bacteria > other Gammaproteobacteria > Pseudomonas)
The steps and any description are KEGG's general ones. This genome's genes are matched to them by orthology.

Reactions
  L-4-Hydroxyphenylglycine + L-Arginine + L-Serine => Nocardicin G. 5 ATP + 3 L-4-Hydroxyphenylglycine + L-Arginine + L-Serine + H2O <=> 5 AMP + 5 Diphosphate + Nocardicin G + L-4-Hydroxyphenylglycyl-L-arginine (R10880). Catalysed by MbtH protein: HU773_010535.
  L-Aspartate => 4-Phospho-L-aspartate. ATP + L-Aspartate <=> ADP + 4-Phospho-L-aspartate (R00480, EC 2.7.2.4). Catalysed by aspartate kinase: HU773_020815.
  Sulfate => Adenylyl sulfate. ATP + Sulfate <=> Diphosphate + Adenylyl sulfate (R00529, EC 2.7.7.4). Catalysed by bifunctional enzyme CysN/CysC: cysN (HU773_005360); sulfate adenylyltransferase subunit 2: cysD (HU773_005355).
  Pyruvate + L-Aspartate 4-semialdehyde => (2S,4S)-4-Hydroxy-2,3,4,5-tetrahydrodipicolinate. L-Aspartate 4-semialdehyde + Pyruvate <=> (2S,4S)-4-Hydroxy-2,3,4,5-tetrahydrodipicolinate + H2O (R10147, EC 4.3.3.7). Catalysed by 4-hydroxy-tetrahydrodipicolinate synthase: HU773_007330, dapA (HU773_007545).
  (2S,4S)-4-Hydroxy-2,3,4,5-tetrahydrodipicolinate => 2,3,4,5-Tetrahydrodipicolinate. 2,3,4,5-Tetrahydrodipicolinate + NAD+ + H2O <=> (2S,4S)-4-Hydroxy-2,3,4,5-tetrahydrodipicolinate + NADH + H+ (R04198, EC 1.17.1.8). Catalysed by 4-hydroxy-tetrahydrodipicolinate reductase: dapB (HU773_004600).
  (2S,4S)-4-Hydroxy-2,3,4,5-tetrahydrodipicolinate => 2,3,4,5-Tetrahydrodipicolinate. 2,3,4,5-Tetrahydrodipicolinate + NADP+ + H2O <=> (2S,4S)-4-Hydroxy-2,3,4,5-tetrahydrodipicolinate + NADPH + H+ (R04199, EC 1.17.1.8). Catalysed by 4-hydroxy-tetrahydrodipicolinate reductase: dapB.
  Tabtoxinine-beta-lactam => N1-Acetyl-tabtoxinine-beta-lactam. Acetyl-CoA + Tabtoxinine-beta-lactam <=> CoA + N1-Acetyl-tabtoxinine-beta-lactam (R10893, EC 2.3.1.-). Catalysed by acetyltransferase: HU773_003610.

Other genes on the map
  asd (HU773_018450): aspartate-semialdehyde dehydrogenase [K00133; EC 1.2.1.11]

This pathway is Monobactam biosynthesis - Pseudomonas shahriarae.
KEGG pathway pshh00261
Class: Metabolism > Biosynthesis of other secondary metabolites

Monobactams are beta-lactam antibiotics containing a monocyclic beta-lactam nucleus, which is structurally different from penicillin and cephalosporin core structures with another fused ring. This diagram shows biosynthesis of nocardicin A, a naturally occurring monobactam, via the pentapeptide formed by condensation of L-4-hydroxyphenylglycine (L-pHPG), L-arginine and L-serine. Other naturally occurring monobactams are also shown but the biosynthetic pathway is not yet fully characterized. Sulfazecin and other 3-aminomonobactamic acid derivatives are derived from serine or threonine, and tabtoxinine-beta-lactam is a phytotoxin. Aztreonam, a synthetic monobactam originally isolated as SQ 26,180 from Chromobacterium violaceum, is the first clinically used monobactam.
